One subsystem of Gut microbiome atlas model msp_0799, a genome-scale metabolic model of unclassified Bacteroides (metagenomic species pangenome msp_0799): 3 reactions.
The model file names no subsystems; reactions are grouped by the subsystem or pathway that their identifiers have in BiGG, VMH, KEGG or MetaCyc, so a group may be only a fragment of its pathway.

1. rxn07679, EC 4.2.1.17, 4.2.1.74
   H2O + trans-2-Enoyl-OPC8-CoA => 3-Hydroxy-OPC8-CoA  (cytosol)

2. rxn07683, EC 4.2.1.17, 4.2.1.74
   H2O + trans-2-Enoyl-OPC6-CoA => 3-Hydroxy-OPC6-CoA  (cytosol)

3. rxn07687, EC 4.2.1.17, 4.2.1.74
   H2O + trans-2-Enoyl-OPC4-CoA => 3-Hydroxy-OPC4-CoA  (cytosol)

Subsystem: alpha-Linolenic acid metabolism